Gamma-glutamyl cycle

Organism: Phoenix dactylifera
Source: Plant Reactome R-PDA-1119342

Inferred computationally, by protein orthology, from the curated rice pathway; names of forms and residue numbers follow that pathway's proteins.

Parent pathway: Cofactor biosyntheses

Steps in order:

Step 1: 5-oxoprolinase (ATP-hydrolysing)
Inputs: OPRO + H2O + ATP
Outputs: L-Glu + Pi + ADP
Location: cytosol
Catalysed by: PDK_30s688461g004, 5-oxoprolinase (ATP-hydrolyzing) activity (EC 3.5.2.9)
Where:
  OPRO = 5-oxo-L-prolinate
  L-Glu = L-glutamate(1-)
Followed by: step 2

Step 2: Glutamate--cysteine ligase
Inputs: L-Cys + L-Glu + ATP
Outputs: gGluCys + Pi + ADP
Location: cytosol
Catalysed by: Homologues of glutamate--cysteine ligase (LOC_OS05G03820.1), glutamate-cysteine ligase activity (EC 6.3.2.2)
Where:
  L-Cys = L-cysteine zwitterion
  gGluCys = L-gamma-glutamyl-L-cysteinate(1-)
  Homologues of glutamate--cysteine ligase (LOC_OS05G03820.1) = any of PDK_30s733681g001, PDK_30s1028201g001, PDK_30s778441g002, PDK_30s774321g002
Followed by: step 3

Step 3: glutathione synthetase
Inputs: gGluCys + ATP + Gly
Outputs: GSH + Pi + ADP
Location: cytosol
Catalysed by: PDK_30s870941g001, glutathione synthase activity (EC 6.3.2.3)
Where:
  Gly = glycine zwitterion
  GSH = glutathionate(1-)

Participating genes (6): PDK_30s1028201g001, PDK_30s688461g004, PDK_30s733681g001, PDK_30s774321g002, PDK_30s778441g002, PDK_30s870941g001